SEMA6D
Organism: Ovis aries

Receptors in cell-cell communication lists:
- NRCAM: listed by ConnectomeDB2025; inferred from the human pair; PMID 22632726
- PLXNA1: listed by ConnectomeDB2025; inferred from the human pair; PMID 14977921, 17145500, 22632726
- PLXNA4: listed by ConnectomeDB2025; inferred from the human pair; PMID 14977921